Nucleotide Salvage Pathway in Bacillus tuaregi Marseille P2489
Subsystem of EMBL GEMs Bacillus tuaregi Marseille P2489, a genome-scale metabolic model of Bacillus tuaregi Marseille P2489. It holds 75 reactions and 45 genes.
The model file names no subsystems; reactions are grouped by the subsystem or pathway that their identifiers have in BiGG, VMH, KEGG or MetaCyc, so a group may be only a fragment of its pathway.

reaction | equation | compartment | EC | gene rule | PMID
ADK1: Adenylate kinase | AMP + ATP <=> 2 ADP | cytosol | 2.7.4.3 | WP_071393956.1 or WP_071396697.1 | -
ADNCYC: Adenylate cyclase | ATP => CAMP + Diphosphate | cytosol | 4.6.1.1 | WP_071392768.1 | -
PDE1: 3',5'-cyclic-nucleotide phosphodiesterase | CAMP + H2O => AMP + H+ | cytosol | 3.1.4.53 | WP_071393672.1 | -
ATPHs: ATP amine hydrolysis (spontaneous) | ATP + H+ + H2O => ITP + Ammonium | cytosol | 3.5.4.18 | none (spontaneous) | -
NTP10: Nucleoside-triphosphatase (ITP) | H2O + ITP => H+ + IDP + Phosphate | cytosol | 3.6.1.5 | WP_071395381.1 | -
NTPP9: Nucleoside triphosphate pyrophosphorylase (itp) | H2O + ITP => H+ + IMP + Diphosphate | cytosol | 3.6.1.8 | WP_071393063.1 or WP_071395959.1 | -
CSND: Cytosine deaminase | Cytosine + H+ + H2O => Ammonium + Uracil | cytosol | 3.5.4.1 | WP_071393365.1 | -
DURIPP: Deoxyuridine phosphorylase | Deoxyuridine + Phosphate <=> 2-Deoxy-D-ribose 1-phosphate + Uracil | cytosol | 2.4.2.4 | WP_071396559.1 | -
PUNP2: Purine-nucleoside phosphorylase (Deoxyadenosine) | Deoxyadenosine + Phosphate <=> 2-Deoxy-D-ribose 1-phosphate + Adenine | cytosol | 2.4.2.1 | WP_071394510.1 | -
PUNP4: Purine-nucleoside phosphorylase (Deoxyguanosine) | Deoxyguanosine + Phosphate <=> 2-Deoxy-D-ribose 1-phosphate + Guanine | cytosol | 2.4.2.4 | WP_071394510.1 | -
PUNP6: Purine-nucleoside phosphorylase (Deoxyinosine) | Deoxyinosine + Phosphate <=> 2-Deoxy-D-ribose 1-phosphate + Hypoxanthine | cytosol | 2.4.2.4 | WP_071394510.1 | -
TMDPP: Thymidine phosphorylase | Phosphate + Thymidine <=> 2-Deoxy-D-ribose 1-phosphate + Thymine | cytosol | 2.4.2.4 | WP_071396559.1 | -
HXPRT: Hypoxanthine phosphoribosyltransferase (Hypoxanthine) | Hypoxanthine + 5-Phospho-alpha-D-ribose 1-diphosphate => IMP + Diphosphate | cytosol | 2.4.2.8 | WP_071393054.1 | -
PUNP5: Purine-nucleoside phosphorylase (Inosine) | Inosine + Phosphate <=> Hypoxanthine + Alpha-D-Ribose 1-phosphate | cytosol | 2.4.2.15 | WP_071394510.1 | -
PUNP1: Purine-nucleoside phosphorylase (Adenosine) | Adenosine + Phosphate <=> Adenine + Alpha-D-Ribose 1-phosphate | cytosol | 2.4.2.1 | WP_071394510.1 | -
ADD: Adenine deaminase | Adenine + H+ + H2O => Hypoxanthine + Ammonium | cytosol | 3.5.4.2 | WP_071396349.1 | -
ADPT: Adenine phosphoribosyltransferase | Adenine + 5-Phospho-alpha-D-ribose 1-diphosphate => AMP + Diphosphate | cytosol | 2.4.2.8 | WP_071395878.1 | -
PUNP3: Purine-nucleoside phosphorylase (Guanosine) | Guanosine + Phosphate <=> Guanine + Alpha-D-Ribose 1-phosphate | cytosol | 2.4.2.15 | WP_071394510.1 | -
GUAD: Guanine deaminase | Guanine + H+ + H2O => Ammonium + Xanthine | cytosol | 3.5.4.3 | WP_071395017.1 | -
PUNP7: Purine-nucleoside phosphorylase (Xanthosine) | Phosphate + Xanthosine <=> Alpha-D-Ribose 1-phosphate + Xanthine | cytosol | 2.4.2.1 | WP_071394510.1 | -
PYNP2r: Pyrimidine-nucleoside phosphorylase (uracil) | Phosphate + Uridine <=> Alpha-D-Ribose 1-phosphate + Uracil | cytosol | 2.4.2.3 | WP_071396559.1 | -
UPPRT: Uracil phosphoribosyltransferase | 5-Phospho-alpha-D-ribose 1-diphosphate + Uracil => Diphosphate + UMP | cytosol | 2.4.2.9 | WP_071393282.1 or WP_071395404.1 | -
NTD2: 5'-nucleotidase (UMP) | H2O + UMP => Phosphate + Uridine | cytosol | 3.1.3.5 | WP_071395194.1 | -
UMPK: UMP kinase | ATP + UMP <=> ADP + UDP | cytosol | 2.7.4.4 | WP_071395310.1 or WP_071395609.1 | -
XPPT: Xanthine phosphoribosyltransferase | 5-Phospho-alpha-D-ribose 1-diphosphate + Xanthine => Diphosphate + Xanthosine 5'-phosphate | cytosol | 2.4.2.8 | WP_071393074.1 or WP_071395537.1 | -
GUAPRT: Guanine phosphoribosyltransferase | Guanine + 5-Phospho-alpha-D-ribose 1-diphosphate => GMP + Diphosphate | cytosol | 2.4.2.8 | WP_071393054.1 or WP_071395878.1 | -
GK1: Guanylate kinase (GMP:ATP) | ATP + GMP <=> ADP + GDP | cytosol | 2.7.4.8 | WP_071394569.1 or WP_071396944.1 | -
CYTD: Cytidine deaminase | Cytidine + H+ + H2O => Ammonium + Uridine | cytosol | 3.5.4.5 | WP_071396557.1 | -
CYTK1: Cytidylate kinase (CMP) | ATP + CMP <=> ADP + CDP | cytosol | 2.7.4.25 | WP_071395609.1 | -
NDPK3: Nucleoside-diphosphate kinase (ATP:CDP) | ATP + CDP <=> ADP + CTP | cytosol | 2.7.4.6 | WP_071395591.1 | -
NTP5: Nucleoside-triphosphatase (CTP) | CTP + H2O => CDP + H+ + Phosphate | cytosol | 3.6.1.5 | WP_071395381.1 | -
RNDR3: Ribonucleoside-diphosphate reductase (CDP) | CDP + Reduced thioredoxin => DCDP + H2O + Oxidized thioredoxin | cytosol | 1.17.4.1 | WP_084786848.1 | -
CYTK2: Cytidylate kinase (dCMP) | ATP + DCMP <=> ADP + DCDP | cytosol | 2.7.4.25 | WP_071395609.1 | -
NDPK7: Nucleoside-diphosphate kinase (ATP:dCDP) | ATP + DCDP <=> ADP + DCTP | cytosol | 2.7.4.6 | WP_071395591.1 | -
NTPP3: Nucleoside triphosphate pyrophosphorylase (dctp) | DCTP + H2O => DCMP + H+ + Diphosphate | cytosol | 3.6.1.65 | WP_071393063.1 or WP_071393606.1 | -
NTPP4: Nucleoside triphosphate pyrophosphorylase (ctp) | CTP + H2O => CMP + H+ + Diphosphate | cytosol | 3.6.1.8 | WP_071393063.1 or WP_071393606.1 | -
RNTR3: Ribonucleoside triphosphate reductase  CTP | CTP + Reduced thioredoxin => DCTP + H2O + Oxidized thioredoxin | cytosol | 1.17.4.2 | WP_071395249.1 | -
DCYTD: Deoxycytidine deaminase | Deoxycytidine + H+ + H2O => Deoxyuridine + Ammonium | cytosol | 3.5.4.5 | WP_071396557.1 | -
DURIK1: Deoxyuridine kinase (ATP:Deoxyuridine) | ATP + Deoxyuridine => ADP + DUMP + H+ | cytosol | 2.7.1.21 | WP_071394699.1 | -
NTD1: 5'-nucleotidase (dUMP) | DUMP + H2O => Deoxyuridine + Phosphate | cytosol | 3.1.3.89 | WP_071395194.1 | -
TMDS: Thymidylate synthase | DUMP + 5,10-Methylenetetrahydrofolate => 7,8-Dihydrofolate + DTMP | cytosol | 2.1.1.45 | WP_071394470.1 | -
DTMPK: DTMP kinase | ATP + DTMP <=> ADP + DTDP | cytosol | 2.7.4.9 | WP_071393089.1 | -
NDPK4: Nucleoside-diphosphate kinase (ATP:dTDP) | ATP + DTDP <=> ADP + DTTP | cytosol | 2.7.4.6 | WP_071395591.1 | -
NTPP7: Nucleoside triphosphate pyrophosphorylase (dttp) | DTTP + H2O => DTMP + H+ + Diphosphate | cytosol | 3.6.1.19 | WP_071393063.1 | -
NTD5: 5'-nucleotidase (dTMP) | DTMP + H2O => Phosphate + Thymidine | cytosol | 3.1.3.89 | WP_071395194.1 | -
TMDK1: Thymidine kinase (ATP:thymidine) | ATP + Thymidine => ADP + DTMP + H+ | cytosol | 2.7.1.21 | WP_071394699.1 | -
URIDK2r: Uridylate kinase (dUMP) | ATP + DUMP <=> ADP + DUDP | cytosol | 2.7.4.9 | WP_071393089.1 or WP_071395310.1 or WP_071395609.1 | -
NDPK6: Nucleoside-diphosphate kinase (ATP:dUDP) | ATP + DUDP <=> ADP + DUTP | cytosol | 2.7.4.6 | WP_071395591.1 | -
DGUNC: Diguanylate cyclase | 2 GTP => 2 Diphosphate + Cyclic diguanosine monophosphate | cytosol | - | WP_071392626.1 or WP_071393454.1 or WP_071393821.1 or WP_071394105.1 or WP_071394131.1 or WP_071394198.1 or WP_071394248.1 or WP_071394588.1 or WP_071394727.1 or WP_071394965.1 or WP_084786610.1 | -
GTPHs: GTP amine hydrolysis (spontaneous) | GTP + H+ + H2O => Ammonium + XTP | cytosol | - | none (spontaneous) | -
NTPP11: Nucleoside triphosphate pyrophosphorylase (xtp) | H2O + XTP => H+ + Diphosphate + Xanthosine 5'-phosphate | cytosol | 3.6.1.66 | WP_071395959.1 | -
LDGUNPD: Linear diguanylate phosphodiesterase | H2O + 5-Phosphoguanylyl(3->5)guanosine => 2 GMP + H+ | cytosol | - | - | -
NDPK1: Nucleoside-diphosphate kinase (ATP:GDP) | ATP + GDP <=> ADP + GTP | cytosol | 2.7.4.6 | WP_071395591.1 | -
NDPK2: Nucleoside-diphosphate kinase (ATP:UDP) | ATP + UDP <=> ADP + UTP | cytosol | 2.7.4.6 | WP_071395591.1 | -
NTPP8: Nucleoside triphosphate pyrophosphorylase (utp) | H2O + UTP => H+ + Diphosphate + UMP | cytosol | 3.6.1.8 | WP_071393063.1 | -
RNTR4: Ribonucleoside triphosphate reductase  UTP | Reduced thioredoxin + UTP => DUTP + H2O + Oxidized thioredoxin | cytosol | 1.17.4.2 | WP_071395249.1 | -
NNATr: Nicotinate-nucleotide adenylyltransferase | ATP + H+ + Nicotinate D-ribonucleotide <=> Deamino-NAD+ + Diphosphate | cytosol | 2.7.7.18 | WP_071395838.1 | -
NTP3: Nucleoside-triphosphatase (GTP) | GTP + H2O => GDP + H+ + Phosphate | cytosol | 3.6.5.6 | WP_071395381.1 | -
NTPP2: Nucleoside triphosphate pyrophosphorylase (gtp) | GTP + H2O => GMP + H+ + Diphosphate | cytosol | 3.6.1.8 | WP_071393063.1 or WP_071393769.1 | -
NTPP6: Nucleoside triphosphate pyrophosphorylase (atp) | ATP + H2O => AMP + H+ + Diphosphate | cytosol | 3.6.1.8 | WP_071393063.1 | -
RNDR1: Ribonucleoside-diphosphate reductase (ADP) | ADP + Reduced thioredoxin => DADP + H2O + Oxidized thioredoxin | cytosol | 1.17.4.1 | WP_084786848.1 | -
DADK: Deoxyadenylate kinase | ATP + DAMP <=> ADP + DADP | cytosol | 2.7.4.3 | WP_071395569.1 or WP_071396697.1 | -
NDPK8: Nucleoside-diphosphate kinase (ATP:dADP) | ATP + DADP <=> ADP + DATP | cytosol | 2.7.4.6 | WP_071395591.1 | -
DATPHs: DATP amine hydrolysis (spontaneous) | DATP + H+ + H2O => DITP + Ammonium | cytosol | - | none (spontaneous) | -
NTPP10: Nucleoside triphosphate pyrophosphorylase (ditp) | DITP + H2O => DIMP + H+ + Diphosphate | cytosol | 3.6.1.66 | WP_071393063.1 or WP_071395959.1 | -
NTD12: 5'-nucleotidase (dIMP) | DIMP + H2O => Deoxyinosine + Phosphate | cytosol | - | - | -
NTPP5: Nucleoside triphosphate pyrophosphorylase (datp) | DATP + H2O => DAMP + H+ + Diphosphate | cytosol | 3.6.1.19 | WP_071393063.1 | -
RNDR1b: Ribonucleoside-diphosphate reductase (ADP) (glutaredoxin) | ADP + Glutaredoxin (reduced) => DADP + Glutaredoxin (oxidized) + H2O | cytosol | - | - | -
RNDR2: Ribonucleoside-diphosphate reductase (GDP) | GDP + Reduced thioredoxin => DGDP + H2O + Oxidized thioredoxin | cytosol | 1.17.4.1 | WP_084786848.1 | -
DGK1: Deoxyguanylate kinase (dGMP:ATP) | ATP + DGMP <=> ADP + DGDP | cytosol | 2.7.4.8 | WP_071394569.1 or WP_071396944.1 | -
NDPK5: Nucleoside-diphosphate kinase (ATP:dGDP) | ATP + DGDP <=> ADP + DGTP | cytosol | 2.7.4.6 | WP_071395591.1 | -
NTPP1: Nucleoside triphosphate pyrophosphorylase (dgtp) | DGTP + H2O => DGMP + H+ + Diphosphate | cytosol | 3.6.1.19 | WP_071393063.1 or WP_071393769.1 | -
RNDR4: Ribonucleoside-diphosphate reductase (UDP) | Reduced thioredoxin + UDP => DUDP + H2O + Oxidized thioredoxin | cytosol | 1.17.4.1 | WP_084786848.1 | -
RNTR1: Ribonucleoside triphosphate reductase  ATP | ATP + Reduced thioredoxin => DATP + H2O + Oxidized thioredoxin | cytosol | 1.17.4.2 | WP_071395249.1 | -
RNTR2: Ribonucleoside triphosphate reductase  GTP | GTP + Reduced thioredoxin => DGTP + H2O + Oxidized thioredoxin | cytosol | 1.17.4.2 | WP_071395249.1 | -